EMBL GEMs Bifidobacterium subtile LMG 11597: Glycerophospholipid metabolism
Organism: Bifidobacterium subtile LMG 11597
88 reactions and 10 genes.
The model file names no subsystems; reactions are grouped by the subsystem or pathway that their identifiers have in BiGG, VMH, KEGG or MetaCyc, so a group may be only a fragment of its pathway.

1. Aldose reductase (acetol) (ALR4x)
   Acetol + H+ + Nicotinamide adenine dinucleotide - reduced -> (R)-Propane-1,2-diol + Nicotinamide adenine dinucleotide  (cytosol)
   Genes: WP_081672782.1

2. Lysophospholipase L2 (2-acylglycerophosphotidate, n-C14:0) (LPLIPAL2A140), EC 3.1.1.5
   2-tetradecanoyl-sn-glycerol 3-phosphate + H2O -> Glycerol 3-phosphate + 2 H+ + Tetradecanoate (n-C14:0)  (cytosol)
   Genes: WP_024463854.1

3. Glycerol-3-phosphate acyltransferase (C12:0) (G3PAT120), EC 2.3.1.15
   Dodecanoyl-ACP (n-C12:0ACP) + Glycerol 3-phosphate -> 1-dodecanoyl-sn-glycerol 3-phosphate + Acyl carrier protein  (cytosol)

4. 1-tetradecanoyl-sn-glycerol 3-phosphate O-acyltransferase (n-C12:0) (AGPAT120), EC 2.3.1.51
   1-dodecanoyl-sn-glycerol 3-phosphate + Dodecanoyl-ACP (n-C12:0ACP) -> Acyl carrier protein + 1,2-didodecanoyl-sn-glycerol 3-phosphate  (cytosol)

5. CDP-diacylglycerol synthetase (n-C12:0) (DASYN120), EC 2.7.7.41
   CTP + H+ + 1,2-didodecanoyl-sn-glycerol 3-phosphate -> CDP-1,2-didodecanoylglycerol + Diphosphate  (cytosol)
   Genes: WP_024464532.1

6. Phosphatidylglycerol synthase (n-C12:0) (PGSA120), EC 2.7.8.5
   CDP-1,2-didodecanoylglycerol + Glycerol 3-phosphate -> CMP + H+ + Phosphatidylglycerophosphate (didodecanoyl, n-C12:0)  (cytosol)

7. Glycerol-3-phosphate acyltransferase (C14:0) (G3PAT140), EC 2.3.1.15
   Glycerol 3-phosphate + Myristoyl-ACP (n-C14:0ACP) -> 1-tetradecanoyl-sn-glycerol 3-phosphate + Acyl carrier protein  (cytosol)

8. 1-tetradecanoyl-sn-glycerol 3-phosphate O-acyltransferase (n-C14:0) (AGPAT140), EC 2.3.1.51
   1-tetradecanoyl-sn-glycerol 3-phosphate + Myristoyl-ACP (n-C14:0ACP) -> Acyl carrier protein + 1,2-ditetradecanoyl-sn-glycerol 3-phosphate  (cytosol)

9. Glycerol-3-phosphate acyltransferase (C14:1) (G3PAT141), EC 2.3.1.15
   Glycerol 3-phosphate + Cis-tetradec-7-enoyl-[acyl-carrier protein] (n-C14:1) -> 1-tetradec-7-enoyl-sn-glycerol 3-phosphate + Acyl carrier protein  (cytosol)

10. 1-tetradec-7-enoyl-sn-glycerol 3-phosphate O-acyltransferase (n-C14:1) (AGPAT141), EC 2.3.1.51
   1-tetradec-7-enoyl-sn-glycerol 3-phosphate + Cis-tetradec-7-enoyl-[acyl-carrier protein] (n-C14:1) -> Acyl carrier protein + 1,2-ditetradec-7-enoyl-sn-glycerol 3-phosphate  (cytosol)

11. CDP-diacylglycerol synthetase (n-C14:1) (DASYN141), EC 2.7.7.41
   CTP + H+ + 1,2-ditetradec-7-enoyl-sn-glycerol 3-phosphate -> CDP-1,2-ditetradec-7-enoylglycerol + Diphosphate  (cytosol)
   Genes: WP_024464532.1

12. Phosphatidylglycerol synthase (n-C14:1) (PGSA141)
   CDP-1,2-ditetradec-7-enoylglycerol + Glycerol 3-phosphate -> CMP + H+ + Phosphatidylglycerophosphate (ditetradec-7-enoyl, n-C14:1)  (cytosol)

13. Glycerol-3-phosphate acyltransferase (C16:0) (G3PAT160), EC 2.3.1.15
   Glycerol 3-phosphate + Palmitoyl-ACP (n-C16:0ACP) -> 1-hexadecanoyl-sn-glycerol 3-phosphate + Acyl carrier protein  (cytosol)

14. 1-hexadecanoyl-sn-glycerol 3-phosphate O-acyltransferase (n-C16:0) (AGPAT160), EC 2.3.1.51
   1-hexadecanoyl-sn-glycerol 3-phosphate + Palmitoyl-ACP (n-C16:0ACP) -> Acyl carrier protein + 1,2-dihexadecanoyl-sn-glycerol 3-phosphate  (cytosol)
   Genes: WP_024462794.1 or WP_024464194.1

15. CDP-diacylglycerol synthetase (n-C16:0) (DASYN160), EC 2.7.7.41
   CTP + H+ + 1,2-dihexadecanoyl-sn-glycerol 3-phosphate -> CDP-1,2-dihexadecanoylglycerol + Diphosphate  (cytosol)
   Genes: WP_024464532.1

16. Phosphatidylglycerol synthase (n-C16:0) (PGSA160), EC 2.7.8.5
   CDP-1,2-dihexadecanoylglycerol + Glycerol 3-phosphate -> CMP + H+ + Phosphatidylglycerophosphate (dihexadecanoyl, n-C16:0)  (cytosol)
   Genes: WP_024463646.1 or WP_024464521.1

17. Phosphatidylserine syntase (n-C16:0) (PSSA160), EC 2.7.8.8
   CDP-1,2-dihexadecanoylglycerol + L-Serine -> CMP + H+ + Phosphatidylserine (dihexadecanoyl, n-C16:0)  (cytosol)

18. Phosphatidylserine decarboxylase (n-C16:0) (PSD160), EC 4.1.1.65
   H+ + Phosphatidylserine (dihexadecanoyl, n-C16:0) -> CO2 + Phosphatidylethanolamine (dihexadecanoyl, n-C16:0)  (cytosol)

19. Glycerol-3-phosphate acyltransferase (C16:1) (G3PAT161), EC 2.3.1.15
   Glycerol 3-phosphate + Cis-hexadec-9-enoyl-[acyl-carrier protein] (n-C16:1) -> 1-hexadec-9-enoyl-sn-glycerol 3-phosphate + Acyl carrier protein  (cytosol)

20. 1-hexadec-7-enoyl-sn-glycerol 3-phosphate O-acyltransferase (n-C16:1) (AGPAT161), EC 2.3.1.51
   1-hexadec-9-enoyl-sn-glycerol 3-phosphate + Cis-hexadec-9-enoyl-[acyl-carrier protein] (n-C16:1) -> Acyl carrier protein + 1,2-dihexadec-9-enoyl-sn-glycerol 3-phosphate  (cytosol)
   Genes: WP_024464194.1

21. CDP-diacylglycerol synthetase (n-C16:1) (DASYN161), EC 2.7.7.41
   CTP + H+ + 1,2-dihexadec-9-enoyl-sn-glycerol 3-phosphate -> CDP-1,2-dihexadec-9-enoylglycerol + Diphosphate  (cytosol)
   Genes: WP_024464532.1

22. Phosphatidylglycerol synthase (n-C16:1) (PGSA161), EC 2.7.8.5
   CDP-1,2-dihexadec-9-enoylglycerol + Glycerol 3-phosphate -> CMP + H+ + Phosphatidylglycerophosphate (dihexadec-9-enoyl, n-C16:1)  (cytosol)
   Genes: WP_024463646.1

23. Glycerol-3-phosphate acyltransferase (C18:0) (G3PAT180), EC 2.3.1.15
   Glycerol 3-phosphate + Octadecanoyl-ACP (n-C18:0ACP) -> 1-octadecanoyl-sn-glycerol 3-phosphate + Acyl carrier protein  (cytosol)

24. 1-octadecanoyl-sn-glycerol 3-phosphate O-acyltransferase (n-C18:0) (AGPAT180), EC 2.3.1.51
   1-octadecanoyl-sn-glycerol 3-phosphate + Octadecanoyl-ACP (n-C18:0ACP) -> Acyl carrier protein + 1,2-dioctadecanoyl-sn-glycerol 3-phosphate  (cytosol)
   Genes: WP_024464194.1

25. CDP-diacylglycerol synthetase (n-C18:0) (DASYN180), EC 2.7.7.41
   CTP + H+ + 1,2-dioctadecanoyl-sn-glycerol 3-phosphate -> CDP-1,2-dioctadecanoylglycerol + Diphosphate  (cytosol)
   Genes: WP_024464532.1

26. Phosphatidylglycerol synthase (n-C18:0) (PGSA180), EC 2.7.8.5
   CDP-1,2-dioctadecanoylglycerol + Glycerol 3-phosphate -> CMP + H+ + Phosphatidylglycerophosphate (dioctadecanoyl, n-C18:0)  (cytosol)
   Genes: WP_024463646.1

27. Phosphatidylserine syntase (n-C18:0) (PSSA180), EC 2.7.8.8
   CDP-1,2-dioctadecanoylglycerol + L-Serine -> CMP + H+ + Phosphatidylserine (dioctadecanoyl, n-C18:0)  (cytosol)

28. Phosphatidylserine decarboxylase (n-C18:0) (PSD180), EC 4.1.1.65
   H+ + Phosphatidylserine (dioctadecanoyl, n-C18:0) -> CO2 + Phosphatidylethanolamine (dioctadecanoyl, n-C18:0)  (cytosol)

29. Glycerol-3-phosphate acyltransferase (C18:1) (G3PAT181), EC 2.3.1.15
   Glycerol 3-phosphate + Cis-octadec-11-enoyl-[acyl-carrier protein] (n-C18:1) -> 1-octadec-11-enoyl-sn-glycerol 3-phosphate + Acyl carrier protein  (cytosol)

30. 1-octadec-7-enoyl-sn-glycerol 3-phosphate O-acyltransferase (n-C18:1) (AGPAT181), EC 2.3.1.51
   1-octadec-11-enoyl-sn-glycerol 3-phosphate + Cis-octadec-11-enoyl-[acyl-carrier protein] (n-C18:1) -> Acyl carrier protein + 1,2-dioctadec-11-enoyl-sn-glycerol 3-phosphate  (cytosol)
   Genes: WP_024464194.1

31. CDP-diacylglycerol synthetase (n-C18:1) (DASYN181), EC 2.7.7.41
   CTP + H+ + 1,2-dioctadec-11-enoyl-sn-glycerol 3-phosphate -> CDP-1,2-dioctadec-11-enoylglycerol + Diphosphate  (cytosol)
   Genes: WP_024464532.1

32. Phosphatidylglycerol synthase (n-C18:1) (PGSA181), EC 2.7.8.5
   CDP-1,2-dioctadec-11-enoylglycerol + Glycerol 3-phosphate -> CMP + H+ + Phosphatidylglycerophosphate (dioctadec-11-enoyl, n-C18:1)  (cytosol)
   Genes: WP_024463646.1

33. Glycerol-3-phosphate dehydrogenase (NAD) (G3PD1), EC 1.1.1.94
   Glycerol 3-phosphate + Nicotinamide adenine dinucleotide <-> Dihydroxyacetone phosphate + H+ + Nicotinamide adenine dinucleotide - reduced  (cytosol)
   Genes: WP_024464195.1

34. 2-acyl-glycerophospho-ethanolamine acyltransferase (n-C14:0) (2AGPEAT140)
   2-Acyl-sn-glycero-3-phosphoethanolamine (n-C14:0) + ATP + Tetradecanoate (n-C14:0) -> AMP + Phosphatidylethanolamine (ditetradecanoyl, n-C14:0) + Diphosphate  (cytosol)
   Genes: WP_081672725.1

35. 2-acyl-glycerophospho-glycerol acyltransferase (n-C14:0) (2AGPGAT140)
   2-Acyl-sn-glycero-3-phosphoglycerol (n-C14:0) + ATP + Tetradecanoate (n-C14:0) -> AMP + Phosphatidylglycerol (ditetradecanoyl, n-C14:0) + Diphosphate  (cytosol)
   Genes: WP_081672725.1

36. Lysophospholipase L2 (2-acylglycerophosphotidate, n-C14:1) (LPLIPAL2A141), EC 3.1.1.5
   2-tetradec-7-enoyl-sn-glycerol 3-phosphate + H2O -> Glycerol 3-phosphate + 2 H+ + Tetradecenoate (n-C14:1)  (cytosol)
   Genes: WP_024463854.1

37. 2-acyl-glycerophospho-ethanolamine acyltransferase (n-C14:1) (2AGPEAT141)
   2-Acyl-sn-glycero-3-phosphoethanolamine (n-C14:1) + ATP + Tetradecenoate (n-C14:1) -> AMP + Phosphatidylethanolamine (ditetradec-7-enoyl, n-C14:1) + Diphosphate  (cytosol)
   Genes: WP_081672725.1

38. 2-acyl-glycerophospho-glycerol acyltransferase (n-C14:1) (2AGPGAT141)
   2-Acyl-sn-glycero-3-phosphoglycerol (n-C14:1) + ATP + Tetradecenoate (n-C14:1) -> AMP + Phosphatidylglycerol (ditetradec-7-enoyl, n-C14:1) + Diphosphate  (cytosol)
   Genes: WP_081672725.1

39. Lysophospholipase L2 (2-acylglycerophosphotidate, n-C16:0) (LPLIPAL2A160), EC 3.1.1.5
   2-hexadecanoyl-sn-glycerol 3-phosphate + H2O -> Glycerol 3-phosphate + 2 H+ + Hexadecanoate (n-C16:0)  (cytosol)
   Genes: WP_024463854.1

40. 2-acyl-glycerophospho-ethanolamine acyltransferase (n-C16:0) (2AGPEAT160), EC 2.3.1.40
   2-Acyl-sn-glycero-3-phosphoethanolamine (n-C16:0) + ATP + Hexadecanoate (n-C16:0) -> AMP + Phosphatidylethanolamine (dihexadecanoyl, n-C16:0) + Diphosphate  (cytosol)
   Genes: WP_081672725.1

41. 2-acyl-glycerophospho-glycerol acyltransferase (n-C16:0) (2AGPGAT160)
   2-Acyl-sn-glycero-3-phosphoglycerol (n-C16:0) + ATP + Hexadecanoate (n-C16:0) -> AMP + Phosphatidylglycerol (dihexadecanoyl, n-C16:0) + Diphosphate  (cytosol)
   Genes: WP_081672725.1

42. Lysophospholipase L2 (2-acylglycerophosphotidate, n-C16:1) (LPLIPAL2A161)
   2-hexadec-9-enoyl-sn-glycerol 3-phosphate + H2O -> Glycerol 3-phosphate + 2 H+ + Hexadecenoate (n-C16:1)  (cytosol)
   Genes: WP_024463854.1

43. 2-acyl-glycerophospho-ethanolamine acyltransferase (n-C16:1) (2AGPEAT161)
   2-Acyl-sn-glycero-3-phosphoethanolamine (n-C16:1) + ATP + Hexadecenoate (n-C16:1) -> AMP + Phosphatidylethanolamine (dihexadec-9enoyl, n-C16:1) + Diphosphate  (cytosol)
   Genes: WP_081672725.1

44. 2-acyl-glycerophospho-glycerol acyltransferase (n-C16:1) (2AGPGAT161)
   2-Acyl-sn-glycero-3-phosphoglycerol (n-C16:1) + ATP + Hexadecenoate (n-C16:1) -> AMP + Phosphatidylglycerol (dihexadec-9-enoyl, n-C16:1) + Diphosphate  (cytosol)
   Genes: WP_081672725.1

45. Lysophospholipase L2 (2-acylglycerophosphotidate, n-C18:0) (LPLIPAL2A180), EC 3.1.1.5
   2-octadecanoyl-sn-glycerol 3-phosphate + H2O -> Glycerol 3-phosphate + 2 H+ + Octadecanoate (n-C18:0)  (cytosol)
   Genes: WP_024463854.1

46. 2-acyl-glycerophospho-ethanolamine acyltransferase (n-C18:0) (2AGPEAT180), EC 2.3.1.40
   2-Acyl-sn-glycero-3-phosphoethanolamine (n-C18:0) + ATP + Octadecanoate (n-C18:0) -> AMP + Phosphatidylethanolamine (dioctadecanoyl, n-C18:0) + Diphosphate  (cytosol)
   Genes: WP_081672725.1

47. 2-acyl-glycerophospho-glycerol acyltransferase (n-C18:0) (2AGPGAT180)
   2-Acyl-sn-glycero-3-phosphoglycerol (n-C18:0) + ATP + Octadecanoate (n-C18:0) -> AMP + Phosphatidylglycerol (dioctadecanoyl, n-C18:0) + Diphosphate  (cytosol)
   Genes: WP_081672725.1

48. Lysophospholipase L2 (2-acylglycerophosphotidate, n-C18:1) (LPLIPAL2A181)
   2-octadec-11-enoyl-sn-glycerol 3-phosphate + H2O -> Glycerol 3-phosphate + 2 H+ + Octadecenoate (n-C18:1)  (cytosol)
   Genes: WP_024463854.1

49. 2-acyl-glycerophospho-ethanolamine acyltransferase (n-C18:1) (2AGPEAT181)
   2-Acyl-sn-glycero-3-phosphoethanolamine (n-C18:1) + ATP + Octadecenoate (n-C18:1) -> AMP + Phosphatidylethanolamine (dioctadec-11-enoyl, n-C18:1) + Diphosphate  (cytosol)
   Genes: WP_081672725.1

50. 2-acyl-glycerophospho-glycerol acyltransferase (n-C18:1) (2AGPGAT181)
   2-Acyl-sn-glycero-3-phosphoglycerol (n-C18:1) + ATP + Octadecenoate (n-C18:1) -> AMP + Phosphatidylglycerol (dioctadec-11-enoyl, n-C18:1) + Diphosphate  (cytosol)
   Genes: WP_081672725.1

51. Lysophospholipase L2 (2-acylglycerophosphoethanolamine, n-C16:0) (LPLIPAL2E160), EC 3.1.1.5
   2-Acyl-sn-glycero-3-phosphoethanolamine (n-C16:0) + H2O -> Sn-Glycero-3-phosphoethanolamine + H+ + Hexadecanoate (n-C16:0)  (cytosol)
   Genes: WP_024463854.1

52. Glycerophosphodiester phosphodiesterase (Glycerophosphoethanolamine) (GPDDA2), EC 3.1.4.46
   Sn-Glycero-3-phosphoethanolamine + H2O -> Ethanolamine + Glycerol 3-phosphate + H+  (cytosol)
   Genes: WP_024463240.1

53. Lysophospholipase L2 (2-acylglycerophosphoethanolamine, n-C18:0) (LPLIPAL2E180), EC 3.1.1.5
   2-Acyl-sn-glycero-3-phosphoethanolamine (n-C18:0) + H2O -> Sn-Glycero-3-phosphoethanolamine + H+ + Octadecanoate (n-C18:0)  (cytosol)
   Genes: WP_024463854.1

54. Lysophospholipase L2 (2-acylglycerophosphoglycerol, n-C12:0) (LPLIPAL2G120)
   2-Acyl-sn-glycero-3-phosphoglycerol (n-C12:0) + H2O -> Dodecanoate (n-C12:0) + Glycerophosphoglycerol + H+  (cytosol)
   Genes: WP_024463854.1

55. 2-acyl-glycerophospho-ethanolamine acyltransferase (n-C12:0) (2AGPEAT120)
   2-Acyl-sn-glycero-3-phosphoethanolamine (n-C12:0) + ATP + Dodecanoate (n-C12:0) -> AMP + Phosphatidylethanolamine (didodecanoyl, n-C12:0) + Diphosphate  (cytosol)
   Genes: WP_081672725.1

56. 2-acyl-glycerophospho-glycerol acyltransferase (n-C12:0) (2AGPGAT120)
   2-Acyl-sn-glycero-3-phosphoglycerol (n-C12:0) + ATP + Dodecanoate (n-C12:0) -> AMP + Phosphatidylglycerol (didodecanoyl, n-C12:0) + Diphosphate  (cytosol)
   Genes: WP_081672725.1

57. Glycerophosphodiester phosphodiesterase (Glycerophosphoglycerol) (GPDDA4), EC 3.1.4.46
   Glycerophosphoglycerol + H2O -> Glycerol + Glycerol 3-phosphate + H+  (cytosol)

58. Lysophospholipase L2 (2-acylglycerophosphoglycerol, n-C14:1) (LPLIPAL2G141)
   2-Acyl-sn-glycero-3-phosphoglycerol (n-C14:1) + H2O -> Glycerophosphoglycerol + H+ + Tetradecenoate (n-C14:1)  (cytosol)
   Genes: WP_024463854.1

59. Lysophospholipase L2 (2-acylglycerophosphoglycerol, n-C16:0) (LPLIPAL2G160)
   2-Acyl-sn-glycero-3-phosphoglycerol (n-C16:0) + H2O -> Glycerophosphoglycerol + H+ + Hexadecanoate (n-C16:0)  (cytosol)
   Genes: WP_024463854.1

60. Lysophospholipase L2 (2-acylglycerophosphoglycerol, n-C16:1) (LPLIPAL2G161)
   2-Acyl-sn-glycero-3-phosphoglycerol (n-C16:1) + H2O -> Glycerophosphoglycerol + H+ + Hexadecenoate (n-C16:1)  (cytosol)
   Genes: WP_024463854.1

61. Lysophospholipase L2 (2-acylglycerophosphoglycerol, n-C18:0) (LPLIPAL2G180)
   2-Acyl-sn-glycero-3-phosphoglycerol (n-C18:0) + H2O -> Glycerophosphoglycerol + H+ + Octadecanoate (n-C18:0)  (cytosol)
   Genes: WP_024463854.1

62. Lysophospholipase L2 (2-acylglycerophosphoglycerol, n-C18:1) (LPLIPAL2G181)
   2-Acyl-sn-glycero-3-phosphoglycerol (n-C18:1) + H2O -> Glycerophosphoglycerol + H+ + Octadecenoate (n-C18:1)  (cytosol)
   Genes: WP_024463854.1

63. Phosphatidylglycerol phosphate phosphatase (periplasm, n-C14:0) (PGPP120pp), EC 3.1.3.27
   H2O + Phosphatidylglycerophosphate (didodecanoyl, n-C12:0) -> Phosphatidylglycerol (didodecanoyl, n-C12:0) + Phosphate  (periplasm)

64. Phospholipase A1 (phosphatidylglycerol, n-C12:0) (periplasm) (PLIPA1G120pp)
   H2O + Phosphatidylglycerol (didodecanoyl, n-C12:0) -> 2-Acyl-sn-glycero-3-phosphoglycerol (n-C12:0) + Dodecanoate (n-C12:0) + H+  (periplasm)

65. Phosphatidylglycerol phosphate phosphatase (periplasm, n-C14:1) (PGPP141pp)
   H2O + Phosphatidylglycerophosphate (ditetradec-7-enoyl, n-C14:1) -> Phosphatidylglycerol (ditetradec-7-enoyl, n-C14:1) + Phosphate  (periplasm)

66. Phospholipase A1 (phosphatidylglycerol, n-C14:1) (periplasm) (PLIPA1G141pp)
   H2O + Phosphatidylglycerol (ditetradec-7-enoyl, n-C14:1) -> 2-Acyl-sn-glycero-3-phosphoglycerol (n-C14:1) + H+ + Tetradecenoate (n-C14:1)  (periplasm)

67. Phosphatidylglycerol phosphate phosphatase (periplasm, n-C16:0) (PGPP160pp), EC 3.1.3.27
   H2O + Phosphatidylglycerophosphate (dihexadecanoyl, n-C16:0) -> Phosphatidylglycerol (dihexadecanoyl, n-C16:0) + Phosphate  (periplasm)

68. Phospholipase A1 (phosphatidylglycerol, n-C16:0) (periplasm) (PLIPA1G160pp)
   H2O + Phosphatidylglycerol (dihexadecanoyl, n-C16:0) -> 2-Acyl-sn-glycero-3-phosphoglycerol (n-C16:0) + H+ + Hexadecanoate (n-C16:0)  (periplasm)

69. Phosphatidylglycerol phosphate phosphatase (periplasm, n-C16:1) (PGPP161pp), EC 3.1.3.27
   H2O + Phosphatidylglycerophosphate (dihexadec-9-enoyl, n-C16:1) -> Phosphatidylglycerol (dihexadec-9-enoyl, n-C16:1) + Phosphate  (periplasm)

70. Phospholipase A1 (phosphatidylglycerol, n-C16:1) (periplasm) (PLIPA1G161pp)
   H2O + Phosphatidylglycerol (dihexadec-9-enoyl, n-C16:1) -> 2-Acyl-sn-glycero-3-phosphoglycerol (n-C16:1) + H+ + Hexadecenoate (n-C16:1)  (periplasm)

71. Phosphatidylglycerol phosphate phosphatase (periplasm, n-C18:0) (PGPP180pp), EC 3.1.3.27
   H2O + Phosphatidylglycerophosphate (dioctadecanoyl, n-C18:0) -> Phosphatidylglycerol (dioctadecanoyl, n-C18:0) + Phosphate  (periplasm)

72. Phospholipase A1 (phosphatidylglycerol, n-C18:0) (periplasm) (PLIPA1G180pp)
   H2O + Phosphatidylglycerol (dioctadecanoyl, n-C18:0) -> 2-Acyl-sn-glycero-3-phosphoglycerol (n-C18:0) + H+ + Octadecanoate (n-C18:0)  (periplasm)

73. Phosphatidylglycerol phosphate phosphatase (periplasm, n-C18:1) (PGPP181pp), EC 3.1.3.27
   H2O + Phosphatidylglycerophosphate (dioctadec-11-enoyl, n-C18:1) -> Phosphatidylglycerol (dioctadec-11-enoyl, n-C18:1) + Phosphate  (periplasm)

74. Phospholipase A1 (phosphatidylglycerol, n-C18:1) (periplasm) (PLIPA1G181pp)
   H2O + Phosphatidylglycerol (dioctadec-11-enoyl, n-C18:1) -> 2-Acyl-sn-glycero-3-phosphoglycerol (n-C18:1) + H+ + Octadecenoate (n-C18:1)  (periplasm)

75. Phospholipase A1 (phosphatidate, n-C14:0) (periplasm) (PLIPA1A140pp), EC 3.1.1.32
   H2O + 1,2-ditetradecanoyl-sn-glycerol 3-phosphate -> 2-tetradecanoyl-sn-glycerol 3-phosphate + Tetradecanoate (n-C14:0)  (periplasm)

76. Phospholipase A1 (phosphatidate, n-C14:1) (periplasm) (PLIPA1A141pp), EC 3.1.1.32
   H2O + 1,2-ditetradec-7-enoyl-sn-glycerol 3-phosphate -> 2-tetradec-7-enoyl-sn-glycerol 3-phosphate + Tetradecenoate (n-C14:1)  (periplasm)

77. Phospholipase A1 (phosphatidate, n-C16:0) (periplasm) (PLIPA1A160pp), EC 3.1.1.32
   H2O + 1,2-dihexadecanoyl-sn-glycerol 3-phosphate -> 2-hexadecanoyl-sn-glycerol 3-phosphate + Hexadecanoate (n-C16:0)  (periplasm)

78. Phospholipase A1 (phosphatidate, n-C16:1) (periplasm) (PLIPA1A161pp)
   H2O + 1,2-dihexadec-9-enoyl-sn-glycerol 3-phosphate -> 2-hexadec-9-enoyl-sn-glycerol 3-phosphate + Hexadecenoate (n-C16:1)  (periplasm)

79. Phospholipase A1 (phosphatidate, n-C18:0) (periplasm) (PLIPA1A180pp), EC 3.1.1.32
   H2O + 1,2-dioctadecanoyl-sn-glycerol 3-phosphate -> 2-octadecanoyl-sn-glycerol 3-phosphate + Octadecanoate (n-C18:0)  (periplasm)

80. Phospholipase A1 (phosphatidate, n-C18:1) (periplasm) (PLIPA1A181pp)
   H2O + 1,2-dioctadec-11-enoyl-sn-glycerol 3-phosphate -> 2-octadec-11-enoyl-sn-glycerol 3-phosphate + Octadecenoate (n-C18:1)  (periplasm)

81. Phospholipase A1 (phosphatidylethanolamine, n-C12:0) (periplasm) (PLIPA1E120pp)
   H2O + Phosphatidylethanolamine (didodecanoyl, n-C12:0) -> 2-Acyl-sn-glycero-3-phosphoethanolamine (n-C12:0) + Dodecanoate (n-C12:0) + H+  (periplasm)

82. Phospholipase A1 (phosphatidylethanolamine, n-C14:0) (periplasm) (PLIPA1E140pp)
   H2O + Phosphatidylethanolamine (ditetradecanoyl, n-C14:0) -> 2-Acyl-sn-glycero-3-phosphoethanolamine (n-C14:0) + H+ + Tetradecanoate (n-C14:0)  (periplasm)

83. Phospholipase A1 (phosphatidylethanolamine, n-C14:1) (periplasm) (PLIPA1E141pp)
   H2O + Phosphatidylethanolamine (ditetradec-7-enoyl, n-C14:1) -> 2-Acyl-sn-glycero-3-phosphoethanolamine (n-C14:1) + H+ + Tetradecenoate (n-C14:1)  (periplasm)

84. Phospholipase A1 (phosphatidylethanolamine, n-C16:0) (periplasm) (PLIPA1E160pp), EC 3.1.1.32
   H2O + Phosphatidylethanolamine (dihexadecanoyl, n-C16:0) -> 2-Acyl-sn-glycero-3-phosphoethanolamine (n-C16:0) + H+ + Hexadecanoate (n-C16:0)  (periplasm)

85. Phospholipase A1 (phosphatidylethanolamine, n-C16:1) (periplasm) (PLIPA1E161pp)
   H2O + Phosphatidylethanolamine (dihexadec-9enoyl, n-C16:1) -> 2-Acyl-sn-glycero-3-phosphoethanolamine (n-C16:1) + H+ + Hexadecenoate (n-C16:1)  (periplasm)

86. Phospholipase A1 (phosphatidylethanolamine, n-C18:0) (periplasm) (PLIPA1E180pp), EC 3.1.1.32
   H2O + Phosphatidylethanolamine (dioctadecanoyl, n-C18:0) -> 2-Acyl-sn-glycero-3-phosphoethanolamine (n-C18:0) + H+ + Octadecanoate (n-C18:0)  (periplasm)

87. Phospholipase A1 (phosphatidylethanolamine, n-C18:1) (periplasm) (PLIPA1E181pp)
   H2O + Phosphatidylethanolamine (dioctadec-11-enoyl, n-C18:1) -> 2-Acyl-sn-glycero-3-phosphoethanolamine (n-C18:1) + H+ + Octadecenoate (n-C18:1)  (periplasm)

88. Phospholipase A1 (phosphatidylglycerol, n-C14:0) (periplasm) (PLIPA1G140pp)
   H2O + Phosphatidylglycerol (ditetradecanoyl, n-C14:0) -> 2-Acyl-sn-glycero-3-phosphoglycerol (n-C14:0) + H+ + Tetradecanoate (n-C14:0)  (periplasm)